Arabinogalactan biosynthesis - Mycobacterium - Aeromicrobium chenweiae
KEGG pathway aez00572
Organism: Aeromicrobium chenweiae (Prokaryotes > Bacteria > Actinomycetota > Aeromicrobium)
Derived from the reference map by orthology, which does not show that the pathway is active here.
Class: Metabolism > Glycan biosynthesis and metabolism

Just like lipoarabinomannan (map00571), arabinogalactan (AG) is a major heteropolysaccharide found on the mycobacterium cell wall. AG consists of a linear galactan chain of galactofuranosyl (Galf) residues covalently connected to peptidoglycan (PG), with branches of three similar arabinan chains comprising arabinofuranosyl (Araf) residues. The non-reducing ends of arabinans are often covalently attached to the long fatty acids of mycolic acids. Thus, the covalently linked network of PG and mycolylated AG, termed the mycolyl-arabinogalactan-peptidoglycan (mAGP) complex, forms an exceptionally robust cell wall and provides a permeability barrier to antibiotics.

Galactofuranan biosynthesis, decaprenyl phosphate + UDP-GlcNAc (+ dTDP-Rha/UDP-Galf) => GL-5 (module M00888, partly present):
1) Decaprenol phosphate + UDP-N-acetyl-D-glucosamine => GlcNAc-pyrophosphoryldecaprenol. UDP-N-acetyl-D-glucosamine + Decaprenol phosphate <=> UMP + GlcNAc-pyrophosphoryldecaprenol (R12075, EC 2.7.8.35). Catalysed by UDP-GlcNAc:undecaprenyl-phosphate/decaprenyl-phosphate GlcNAc-1-phosphate transferase: C3E78_12470.
2) GlcNAc-pyrophosphoryldecaprenol + dTDP-L-rhamnose => Rhamnosyl-N-acetyl-glucosaminyl-decaprenyl diphosphate. dTDP-L-rhamnose + GlcNAc-pyrophosphoryldecaprenol <=> dTDP + Rhamnosyl-N-acetyl-glucosaminyl-decaprenyl diphosphate (R12077, EC 2.4.1.289). Catalysed by N-acetylglucosaminyl-diphospho-decaprenol L-rhamnosyltransferase: C3E78_03905.
3) Rhamnosyl-N-acetyl-glucosaminyl-decaprenyl diphosphate + UDP-alpha-D-galactofuranose => Glycolipid 3. UDP-alpha-D-galactofuranose + Rhamnosyl-N-acetyl-glucosaminyl-decaprenyl diphosphate <=> UDP + Glycolipid 3 (R12078, EC 2.4.1.287). Catalysed by rhamnopyranosyl-N-acetylglucosaminyl-diphospho-decaprenol beta-1,3/1,4-galactofuranosyltransferase: C3E78_05765.
4) Glycolipid 3 => Glycolipid 4. UDP-alpha-D-galactofuranose + Glycolipid 3 <=> UDP + Glycolipid 4 (R12079, EC 2.4.1.287). Catalysed by rhamnopyranosyl-N-acetylglucosaminyl-diphospho-decaprenol beta-1,3/1,4-galactofuranosyltransferase: C3E78_05765.
5) Glycolipid 4 => Glycolipid 5. Reaction R12080. No gene is listed for this step.
